Protein biosynthesis > ribosome biogenesis > small ribosomal subunit (SSU) > SSU processome > pre-40S ribosomal subunit nuclear assembly > assembly factor (NOC4)
Chara braunii, MapMan bin assignment (PLAZA 5.0)

Identifier: 17.1.3.2.1.13
Parent bin: Protein biosynthesis > ribosome biogenesis > small ribosomal subunit (SSU) > SSU processome > pre-40S ribosomal subunit nuclear assembly

Genes assigned to this bin (1):
- CBR_g44269
